Organism: Mus musculus (translated from human by orthology)

Regulation collected from pathway and interaction resources:
1. Clasp1 activates [this gene product] [HINT, HPRD, SIGNOR, Wang; PMID 15631994, 23001180, 26496610, 35271311]
2. Src (Proto-oncogene tyrosine-protein kinase Src) inhibits [this gene product] [PhosphoSite, RLIMS-P, SIGNOR, Sparser; PMID 31505167, 32469452, 27698945, 32139394]
3. Map3k5 (Mitogen-activated protein kinase kinase kinase 5) acts on [this gene product] [PhosphoSite, REACH, RLIMS-P, Sparser; PMID 27721984, 28039481, 29228685]
4. Gsk3b (Glycogen synthase kinase-3 beta) acts on [this gene product] [PhosphoSite; PMID 24930764, 30250248]
5. Pik3r4 (Phosphoinositide 3-kinase regulatory subunit 4) acts on [this gene product] [HINT, HPRD, PhosphoPoint; PMID 12388762, 12686597]
6. Cep43 (Centrosomal protein 43) activates [this gene product] [SIGNOR, Wang; PMID 16314388]
7. Csnk1d (Casein kinase I isoform delta) activates [this gene product] [SIGNOR, Wang; PMID 22123863]
8. Ar (Androgen receptor) regulates transcription of [this gene product] [HTRIdb; PMID 20610535]
9. Transcription factors without a cited paper, each regulates transcription of [this gene product]: E2f4 [PAZAR, RegNetwork, TRED, DoRothEA confidence A]; Myc [JASPAR, RegNetwork, TRED, DoRothEA confidence C]
10. Phosphorylation at Ser40 by Map3k5 [PhosphoSite, RLIMS-P, Sparser; PMID 28039481]
11. Phosphorylation at Ser155 by Gsk3b [PhosphoSite]
12. Phosphorylation at Ser156 by Gsk3b [PhosphoSite]
13. Phosphorylation at Thr206 by Map3k5 [PhosphoSite, REACH, RLIMS-P, Sparser; PMID 27721984, 28039481, 29228685]
14. Phosphorylation at Tyr247 by Src [PhosphoSite, RLIMS-P, SIGNOR, Sparser; PMID 27698945, 32139394]
15. Binding partners, no direction known: Actr1a [HINT, Wang; PMID 26496610, 35271311]; Akap9 [HINT, Wang; PMID 33961781, 35271311]; Apc [BioGRID, HINT, HPRD, InnateDB, IntAct, LMPID, Lit-BM-17, SPIKE; PMID 12388762, 10773885, 11470413, 11943150, 19632184, 23001180, 26496610, 35271311, 7606712, 11533658, 15616574, 17145710]; Apc2 [HPRD, MPPI; PMID 10644998]; App [HINT, Lit-BM-17; PMID 20205790, 21832049]; Aurkb [DIP, IntAct, Lit-BM-17; PMID 18477699]; Cdk5rap2 [HINT, Lit-BM-17, Wang; PMID 26496610, 35271311, 35709258, 21988832]; Cep135 [HINT, Wang; PMID 26638075, 35271311]; Clip1 [DIP, HINT, IntAct, SPIKE; PMID 17563362, 17828277, 24997520, 16455083, 35271311]; Dctn1 [DIP, HINT, HPRD, IntAct, LMPID, Wang; PMID 17828277, 24997520, 16109370, 16949363, 22119847, 26496610, 35271311, 12388762, 16148041]; Dctn2 [HINT, Wang; PMID 26496610, 35271311]; Dsp [IntAct, Lit-BM-17; PMID 25225338]; Dync1h1 [HINT, Wang; PMID 26496610, 35271311]; Gas2l2 [HINT, HuRI, IntAct; PMID 33961781, 32296183]; Kif2c [HINT, IntAct, LMPID; PMID 19543227, 19632184, 23001180, 26496610, 35271311]; Knstrn [HINT, HuRI, IntAct; PMID 26496610, 35271311, 32296183]; Lmo2 [HuRI, IntAct; PMID 25416956]; [this gene product] [HINT, HuRI, IntAct; PMID 15616574, 15699215, 16949363, 17889670, 19632184, 23001180, 25416956, 27107012, 31515488, 32296183]; Mapre2 [HINT, HuRI, IntAct; PMID 30217970, 33961781, 35271311, 25416956, 32296183]; Mapre3 [HINT, HuRI, IntAct; PMID 22119847, 23001180, 29997244, 30217970, 33961781, 35271311, 25416956, 27107012, 31515488, 32296183, 32814053]; Marchf7 [HINT, HuRI, IntAct; PMID 35271311, 32296183]; Mtus2 [HINT, IntAct; PMID 19543227, 23001180, 23595990]; Ofd1 [HINT, Wang; PMID 26496610, 26638075]; Pcm1 [HINT, Wang; PMID 26496610, 35271311]; Pcnt [HINT, Wang; PMID 26496610, 35271311]; Pole2 [HuRI, IntAct; PMID 25416956, 32296183]; Pqbp1 [HuRI, IntAct; PMID 25416956, 32296183]; Prkaca [HINT, Wang; PMID 26496610, 35271311]; Prkar2b [HINT, Wang; PMID 33961781, 35271311]; Psma1 [HuRI, IntAct; PMID 25416956, 32296183]
16. Binding partners, no direction known: Stim1 [BioGRID, HINT, LMPID; PMID 23698468, 19632184, 35271311]; Tubb5 [BioGRID, HINT, Wang; PMID 23128140, 16455083]

Target: Mapre1
Identifier: Q61166
Protein name: Microtubule-associated protein RP/EB family member 1